A KEGG organism pathway
Organism: Shewanella benthica (Prokaryotes > Bacteria > other Gammaproteobacteria > Shewanella)
Derived from the reference map by orthology, which does not show that the pathway is active here.

Reactions:
* Malonyl-CoA + Acyl-carrier protein => Malonyl-[acyl-carrier protein]. Malonyl-CoA + Acyl-carrier protein <=> CoA + Malonyl-[acyl-carrier protein] (R01626, EC 2.3.1.39). Catalysed by [acyl-carrier-protein] S-malonyltransferase: fabD (SHEWBE_3022), SHEWBE_4195.
* Apo-[acyl-carrier protein] => Acyl-carrier protein. CoA + Apo-[acyl-carrier protein] <=> Adenosine 3',5'-bisphosphate + Acyl-carrier protein (R01625, EC 2.7.8.7). Catalysed by holo-[acyl-carrier protein] synthase: acpS (SHEWBE_1635).

Other genes on the map:
* acpP (SHEWBE_3020): acyl carrier protein (ACP) [K02078]
* SHEWBE_0233: putative Acyl carrier protein [K02078]
* acpP (SHEWBE_0234): Acyl carrier protein 2 [K02078]

Name of this pathway: Mycolic acid biosynthesis - Shewanella benthica
KEGG pathway sbk00074
Class: Metabolism > Lipid metabolism

Mycolic acids are alpha-alkyl, beta-hydroxy long-chain fatty acids, which are essential components of the cell walls of mycobacteria and related bacteria such as Nocardia and Rhodococcus. The structures of mycolic acids are composed of a meromycolic chain and an alpha-branch. Functional groups and carbon chain lengths vary depending on the genus, species and strain levels of bacteria. Corynebacteria also synthesize mycolic acids, called corynomycolic acids, which are shorter and less modified than mycobacterial mycolic acids. In mycobacteria, the biosynthetic pathway starts with de novo synthesis and elongation of fatty acids by FAS I and FAS II, respectively. FAS II products undergo further elongation, desaturation and modification to produce meromycolic acids, while carboxylation of very-long-chain acyl-CoA further elongated by FAS I yields carboxyacyl-CoA (alpha-branch). Mycolic beta-ketoester formed by condensation of the activated meromycolic chain and the carboxylated acyl chain, upon reduction, leads to the mature mycolate, TMM (trehalose monomycolate). Mycolyltransferase (Ag85) then catalyzes the transfer of a mycolate from TMM to the cell wall arabinogalactan and to other TMMs to form mAGP and TDM (trehalose dimycolate), respectively.
